# Prpf38b
Organism: Mus musculus (translated from human by orthology)
Evidence: text mining, prediction, high-throughput screens or automatic expansion of pathway diagrams; not curated as such by hand
Identifier: Q80SY5
Protein name: Pre-mRNA-splicing factor 38B

Text-mined or predicted regulation:
- Transcription factors without a cited paper, each regulates transcription of Prpf38b: E2f1, E2f4, Esr1, Ets1, Fos, Gata2, Gata3, Mitf, Spi1, Tfap2c [PAZAR, DoRothEA confidence D]; Znf740 [ReMap, DoRothEA confidence D]